Glycolysis in Festuca ovina

Class: Carbohydrate degradation. Proteins placed by automatic annotation (unreviewed entries).

Sub-pathway: D-glyceraldehyde 3-phosphate and glycerone phosphate from D-glucose
Step 2 of 4: glucose-6-phosphate isomerase (EC 5.3.1.9). Genes: PgiC (B2CBB3), PgiC1 (F5B4H7), PgiC2 (F5B4H9), pgi (Q2V9R3)
  alpha-D-glucose 6-phosphate = beta-D-fructose 6-phosphate [RHEA:11816]
